# Carbon fixation pathways in prokaryotes - Mesomycoplasma bovoculi
KEGG pathway mbc00720
Organism: Mesomycoplasma bovoculi (Prokaryotes > Bacteria > Mycoplasmatota > Mesomycoplasma)
The steps and any description are KEGG's general ones. This genome's genes are matched to them by orthology.
Class: Metabolism > Energy metabolism

Carbon fixation is an important pathway for autotrophs living in various environments. Plants and cyanobacteria fix CO2 as organic compounds using solar energy mainly by the reductive pentose phosphate cycle (also called Calvin cycle, Calvin-Benson cycle, or Calvin-Benson-Bassham cycle). There are, at least, five additional carbon fixation pathways known to exist in autotrophic bacteria and archaea, which differ in reducing compounds, energy source, and oxygen sensitivity of enzymes. (i) The reductive citric acid cycle (Arnon-Buchanan cycle) is found in microaerophiles and anaerobes, such as green sulfur bacteria. In one complete turn of this cycle, four molecules of CO2 are fixed by the enzymes that are sensitive to oxygen, resulting in the production of one molecule of oxaloacetate, which is itself an intermediate of the cycle. (ii) The reductive acetyl-CoA pathway (Wood-Ljungdahl pathway) is found in strictly anaerobic bacteria and archaea (Proteobacteria, Planctomycetes, Spirochaetes, and Euryarchaeota), some of which are methane-forming. A bifunctional enzyme, carbon monoxide dehydrogenase/acetyl-CoA synthase, catalyzes the reactions from CO2 to CO and from CO2 to a methyl group, and then to generate acetyl-CoA. (iii) The 3-hydroxypropionate bicycle is found in some green non-sulphur bacteria of the family Chloroflexaceae. In one complete turn of this bicycle, three molecules of bicarbonate are converted into one molecule of pyruvate. In addition, this bicycle provides the secondary benefit of useful intermediates for biosynthesis: acetyl-CoA, glyoxylate, and succinyl-CoA. (iv) The hydroxypropionate-hydroxybutyrate cycle is found in aerobic Crenarchaeota, Acidianus, Metallosphaera, and Sulfolobales. Some of the intermediates and the carboxylation reactions are the same as in the 3-hydroxypropionate bicycle. One complete turn of this cycle generates two molecules of acetyl-CoA, one of which is reutilized in the the cycle and the other is removed for cell material biosynthesis. (v) The dicarboxylate-hydroxybutyrate cycle was named after its intermediates: succinate (a kind of dicarboxylate) and hydroxybutyrate. This cycle has been found only in Ignicoccus hospitals, a strictly anaerobic hyperthermophilic archaea. Recent genome study suggests that this cycle may exist in Desulfurococcales (to which Ignicoccus belongs) and Thermoproteales (a taxon close to the origin of archaea). The first half of the cycle, from acetyl-CoA to succinate-CoA, corresponds to the reductive citric acid cycle and the latter half of the cycle, from succinate-CoA to two molecules of acetyl-CoA, corresponds to the hydroxypropionate-hydroxybutyrate cycle.

Phosphate acetyltransferase-acetate kinase pathway, acetyl-CoA => acetate (module M00579, complete in this genome):
1) Acetyl-CoA <=> Acetyl phosphate. Acetyl-CoA + Orthophosphate <=> CoA + Acetyl phosphate (R00230, EC 2.3.1.8). Catalysed by phosphate acetyltransferase: pta (MYB_01270).
2) Acetyl phosphate <=> Acetate. ATP + Acetate <=> ADP + Acetyl phosphate (R00315, EC 2.7.2.1). Catalysed by acetate kinase: ackA (MYB_01275).

Modules complete in this genome:
  Phosphate acetyltransferase-acetate kinase pathway, acetyl-CoA => acetate (M00579)
